# hsa-miR-144*
Organism: Homo sapiens
Evidence: text mining, prediction, high-throughput screens or automatic expansion of pathway diagrams; not curated as such by hand
Identifier: MIMAT0004600

Text-mined or predicted regulation:
Transcription factors without a cited paper, each regulates transcription of hsa-miR-144*: GATA2 [ENCODE]